EMBL GEMs Prevotella saccharolytica JCM 17484: Membrane Metabolism
Organism: Prevotella saccharolytica JCM 17484
9 reactions.
The model file names no subsystems; reactions are grouped by the subsystem or pathway that their identifiers have in BiGG, VMH, KEGG or MetaCyc, so a group may be only a fragment of its pathway.

1. FASm220
   3 H+ + (S)-Methylmalonyl-CoA + 2 NADPH + Arachidic acid → CO2 + CoA + H2O + 2 NADP+ + Methyl behenic acid  (cytosol)

2. FASm240
   3 H+ + (S)-Methylmalonyl-CoA + 2 NADPH + Methyl behenic acid → CO2 + CoA + H2O + 2 NADP+ + Dimethyl lignoceric acid  (cytosol)

3. FASm260
   3 H+ + (S)-Methylmalonyl-CoA + 2 NADPH + Dimethyl lignoceric acid → CO2 + CoA + H2O + 2 NADP+ + Tri-methyl hexacosanoate  (cytosol)

4. FASm280
   3 H+ + (S)-Methylmalonyl-CoA + 2 NADPH + Tri-methyl hexacosanoate → CO2 + CoA + H2O + 2 NADP+ + Tetra-methyl octacosanoate  (cytosol)

5. PDIMAS
   2 H+ + 2 Tetra-methyl octacosanoate + Phthiocerol A → 2 H2O + Phthiocerol dimycocerosate A (Mtb)  (cytosol)

6. PREPTHS
   14 H+ + 2 Malonyl-CoA + 2 (S)-Methylmalonyl-CoA + 10 NADPH + Eicosanoyl-ACP (n-C20:0) → 2 CO2 + 4 CoA + 5 H2O + 10 NADP+ + Phthiocerol precursor bound ACP  (cytosol)

7. PREPHACPH
   H2O + Phthiocerol precursor bound ACP → Acyl carrier protein + H+ + Phthiocerol precursor  (cytosol)

8. PHTHDLS
   H+ + Phthiocerol precursor → CO2 + Phthiodolone  (cytosol)

9. PHTHS
   S-Adenosyl-L-methionine + NADPH + Phthiodolone → S-Adenosyl-L-homocysteine + NADP+ + Phthiocerol A  (cytosol)